Ethanolamine degradation in Nitrogeniibacter mangrovi

Class: Amine and polyamine degradation. Proteins placed by automatic annotation (unreviewed entries).

Member: ethanolamine ammonia-lyase (EC 4.3.1.7). Genes: eutB (G3580_07065, A0A6C1B1I6), eutC (G3580_07070, A0A6C1B3K1)
  ethanolamine = acetaldehyde + NH4(+) [RHEA:15313]
